Glycogen biosynthesis in Chaetura pelagica

Class: Glycan biosynthesis. Proteins placed by automatic annotation (unreviewed entries).

Member: glycogen(starch) synthase (EC 2.4.1.11). Genes: M959_09186 (A0A093BCS4)
  [(1->4)-alpha-D-glucosyl](n) + UDP-alpha-D-glucose = [(1->4)-alpha-D-glucosyl](n+1) + UDP + H(+) [RHEA:18549]
